One subsystem of EMBL GEMs Nocardioides dokdonensis FR1436, a genome-scale metabolic model of Nocardioides dokdonensis FR1436: 3 reactions and 2 genes.
The model file names no subsystems; reactions are grouped by the subsystem or pathway that their identifiers have in BiGG, VMH, KEGG or MetaCyc, so a group may be only a fragment of its pathway.

1. MSHAMID
   H2O + Bimane conjugated mycothiol (mtb) -> 1D-myo-inositol 2-deoxy-D-glucopyranoside + Acetyl-cystine-bimane  (cytosol)
   Genes: WP_068108925.1

2. Mycothiol synthase
   Acetyl-CoA + Cys-1D-myo-inositol 2-deoxy-D-glucopyranoside -> CoA + Mycothiol (reduced)  (cytosol)
   Genes: WP_068108228.1

3. Metanesulfonate reductase  NADPH2, EC 1.8.2.2
   3 H2O + 3 NADP+ + Methanethiol <-> 4 H+ + Methanesulfonate + 3 NADPH  (cytosol)

Subsystem: Sulfur metabolism